Pathway: Arginine and proline metabolism - Pseudomonas marginalis
KEGG pathway pmab00330
Organism: Pseudomonas marginalis (Prokaryotes > Bacteria > other Gammaproteobacteria > Pseudomonas)
The steps and any description are KEGG's general ones. This genome's genes are matched to them by orthology.
Only part of this genome's gene assignments is listed here.
Class: Metabolism > Amino acid metabolism

Arginine succinyltransferase pathway, arginine => glutamate (module M00879, complete in this genome)
(1) L-Arginine => N2-Succinyl-L-arginine. Succinyl-CoA + L-Arginine <=> CoA + N2-Succinyl-L-arginine (R00832, EC 2.3.1.109). Catalysed by arginine N-succinyltransferase: astA (U0037_23810), aruF (U0037_23815).
(2) N2-Succinyl-L-arginine => N2-Succinyl-L-ornithine. N2-Succinyl-L-arginine + 2 H2O <=> N2-Succinyl-L-ornithine + CO2 + 2 Ammonia (R04189, EC 3.5.3.23). Catalysed by succinylarginine dihydrolase: astB (U0037_23800).
(3) N2-Succinyl-L-ornithine => N-Succinyl-L-glutamate 5-semialdehyde. Reaction R04217.
(4) N-Succinyl-L-glutamate 5-semialdehyde => N-Succinyl-L-glutamate. N-Succinyl-L-glutamate 5-semialdehyde + NAD+ + H2O <=> N-Succinyl-L-glutamate + NADH + H+ (R05049, EC 1.2.1.71). Catalysed by succinylglutamic semialdehyde dehydrogenase: astD (U0037_23805).
(5) N-Succinyl-L-glutamate => L-Glutamate. N-Succinyl-L-glutamate + H2O <=> L-Glutamate + Succinate (R00411, EC 3.5.1.96). Catalysed by succinylglutamate desuccinylase: astE (U0037_23790).

Polyamine biosynthesis, arginine => ornithine => putrescine (module M00134, complete in this genome)
(1) L-Arginine => L-Ornithine. L-Arginine + H2O <=> L-Ornithine + Urea (R00551, EC 3.5.3.1). Catalysed by arginase: U0037_16295.
(2) L-Ornithine => Putrescine. L-Ornithine <=> Putrescine + CO2 (R00670, EC 4.1.1.17). Catalysed by ornithine decarboxylase: U0037_04100.

Proline biosynthesis, glutamate => proline (module M00015, complete in this genome)
(1) L-Glutamate => L-Glutamyl 5-phosphate. ATP + L-Glutamate <=> ADP + L-Glutamyl 5-phosphate (R00239, EC 2.7.2.11). Catalysed by glutamate 5-kinase: proB (U0037_25900).
(2) L-Glutamyl 5-phosphate => L-Glutamate 5-semialdehyde. Reaction R03313.
(3) L-Glutamate 5-semialdehyde <=> (S)-1-Pyrroline-5-carboxylate. L-Glutamate 5-semialdehyde <=> (S)-1-Pyrroline-5-carboxylate + H2O (R03314). Non-enzymatic.
(4) (S)-1-Pyrroline-5-carboxylate <=> L-Proline. L-Proline + NADP+ <=> (S)-1-Pyrroline-5-carboxylate + NADPH + H+ (R01251, EC 1.5.1.2). Catalysed by pyrroline-5-carboxylate reductase: proC (U0037_28965).

Proline degradation, proline => glutamate (module M00970, complete in this genome)
(1) L-Proline => (S)-1-Pyrroline-5-carboxylate. L-Proline + Quinone <=> (S)-1-Pyrroline-5-carboxylate + Hydroquinone (R01253, EC 1.5.5.2). Catalysed by RHH-type transcriptional regulator, proline utilization regulon repressor / proline dehydrogenase / delta 1-pyrroline-5-carboxylate dehydrogenase: putA (U0037_02260).
(2) (S)-1-Pyrroline-5-carboxylate <=> L-Glutamate 5-semialdehyde. L-Glutamate 5-semialdehyde <=> (S)-1-Pyrroline-5-carboxylate + H2O (R03314). Non-enzymatic.
(3) L-Glutamate 5-semialdehyde => L-Glutamate. L-Glutamate 5-semialdehyde + NADP+ + H2O <=> L-Glutamate + NADPH + H+ (R13148, EC 1.2.1.88). Catalysed by RHH-type transcriptional regulator, proline utilization regulon repressor / proline dehydrogenase / delta 1-pyrroline-5-carboxylate dehydrogenase: putA.

Further reactions
- L-Arginine => Agmatine. L-Arginine <=> Agmatine + CO2 (R00566, EC 4.1.1.19). Catalysed by arginine decarboxylase: speA (U0037_03110).
- N4-Acetylaminobutanal => 4-Acetamidobutanoate. N4-Acetylaminobutanal + NAD+ + H2O <=> 4-Acetamidobutanoate + NADH + H+ (R05050, EC 1.2.1.3). Catalysed by aldehyde dehydrogenase (NAD+): U0037_15445, U0037_20270.
- gamma-L-Glutamylputrescine => gamma-Glutamyl-gamma-aminobutyraldehyde. gamma-L-Glutamylputrescine + H2O + Oxygen <=> gamma-Glutamyl-gamma-aminobutyraldehyde + Ammonia + Hydrogen peroxide (R07415, EC 1.4.3.-). Catalysed by gamma-glutamylputrescine oxidase: U0037_16375.
- (S)-1-Pyrroline-5-carboxylate <=> L-Proline. L-Proline + NAD+ <=> (S)-1-Pyrroline-5-carboxylate + NADH + H+ (R01248, EC 1.5.1.2). Catalysed by pyrroline-5-carboxylate reductase: proC.
- 4-Guanidinobutanoate <=> 4-Aminobutanoate. 4-Guanidinobutanoate + H2O <=> 4-Aminobutanoate + Urea (R01990, EC 3.5.3.7). Catalysed by guanidinobutyrase: speB (U0037_22615).
- Agmatine => N-Carbamoylputrescine. Agmatine + H2O <=> N-Carbamoylputrescine + Ammonia (R01416, EC 3.5.3.12). Catalysed by agmatine deiminase: aguA (U0037_01470).
- 4-Aminobutyraldehyde => 4-Aminobutanoate. 4-Aminobutyraldehyde + NADP+ + H2O <=> 4-Aminobutanoate + NADPH + H+ (R01986, EC 1.2.1.3). Catalysed by aldehyde dehydrogenase (NAD+): U0037_15445, U0037_20270.
- 4-Aminobutyraldehyde => 4-Aminobutanoate. 4-Aminobutyraldehyde + NAD+ + H2O <=> 4-Aminobutanoate + NADH + H+ (R02549, EC 1.2.1.3). Catalysed by aldehyde dehydrogenase (NAD+): U0037_15445, U0037_20270.
- Spermidine => 4-Aminobutyraldehyde. Spermidine + Oxygen + H2O <=> 1,3-Diaminopropane + 4-Aminobutyraldehyde + Hydrogen peroxide (R01914, EC 1.5.99.6). Catalysed by spermidine dehydrogenase: U0037_06055.
- Spermidine => 4-Aminobutyraldehyde. Spermidine + Acceptor + H2O <=> 1,3-Diaminopropane + 4-Aminobutyraldehyde + Reduced acceptor (R01915, EC 1.5.99.6). Catalysed by spermidine dehydrogenase: U0037_06055.
- Creatinine => N-Methylhydantoin. Creatinine + H2O <=> N-Methylhydantoin + Ammonia (R02922, EC 3.5.4.21). Catalysed by cytosine/creatinine deaminase: codA (U0037_10590).
- L-Glutamate 5-semialdehyde => L-Glutamate. L-Glutamate 5-semialdehyde + NAD+ + H2O <=> L-Glutamate + NADH + H+ (R00245, EC 1.2.1.88). Catalysed by RHH-type transcriptional regulator, proline utilization regulon repressor / proline dehydrogenase / delta 1-pyrroline-5-carboxylate dehydrogenase: putA.
- (S)-1-Pyrroline-5-carboxylate => L-Glutamate. (S)-1-Pyrroline-5-carboxylate + NAD+ + 2 H2O <=> L-Glutamate + NADH + H+ (R00707, EC 1.2.1.88). Catalysed by RHH-type transcriptional regulator, proline utilization regulon repressor / proline dehydrogenase / delta 1-pyrroline-5-carboxylate dehydrogenase: putA.
- L-1-Pyrroline-3-hydroxy-5-carboxylate => Hydroxyproline. Hydroxyproline + NAD+ <=> L-1-Pyrroline-3-hydroxy-5-carboxylate + NADH + H+ (R03291, EC 1.5.1.2). Catalysed by pyrroline-5-carboxylate reductase: proC.
- L-1-Pyrroline-3-hydroxy-5-carboxylate => Hydroxyproline. Hydroxyproline + NADP+ <=> L-1-Pyrroline-3-hydroxy-5-carboxylate + NADPH + H+ (R03293, EC 1.5.1.2). Catalysed by pyrroline-5-carboxylate reductase: proC.
- L-4-Hydroxyglutamate semialdehyde => L-erythro-4-Hydroxyglutamate. L-erythro-4-Hydroxyglutamate + NADH + H+ <=> L-4-Hydroxyglutamate semialdehyde + NAD+ + H2O (R05051, EC 1.2.1.88). Catalysed by RHH-type transcriptional regulator, proline utilization regulon repressor / proline dehydrogenase / delta 1-pyrroline-5-carboxylate dehydrogenase: putA.
- L-erythro-4-Hydroxyglutamate => (4R)-4-Hydroxy-2-oxoglutarate. L-erythro-4-Hydroxyglutamate + 2-Oxoglutarate <=> (4R)-4-Hydroxy-2-oxoglutarate + L-Glutamate (R05052, EC 2.6.1.1). Catalysed by aspartate aminotransferase: U0037_21550.
- L-1-Pyrroline-3-hydroxy-5-carboxylate => L-erythro-4-Hydroxyglutamate. L-1-Pyrroline-3-hydroxy-5-carboxylate + NAD+ + 2 H2O <=> L-erythro-4-Hydroxyglutamate + NADH + H+ (R04444, EC 1.2.1.88). Catalysed by RHH-type transcriptional regulator, proline utilization regulon repressor / proline dehydrogenase / delta 1-pyrroline-5-carboxylate dehydrogenase: putA.
- L-1-Pyrroline-3-hydroxy-5-carboxylate => L-erythro-4-Hydroxyglutamate. L-1-Pyrroline-3-hydroxy-5-carboxylate + NADP+ + 2 H2O <=> L-erythro-4-Hydroxyglutamate + NADPH + H+ (R04445, EC 1.2.1.88). Catalysed by RHH-type transcriptional regulator, proline utilization regulon repressor / proline dehydrogenase / delta 1-pyrroline-5-carboxylate dehydrogenase: putA.

Modules complete in this genome
- Polyamine biosynthesis, arginine => ornithine => putrescine (M00134)
- Proline biosynthesis, glutamate => proline (M00015)
- Arginine succinyltransferase pathway, arginine => glutamate (M00879)
- Proline degradation, proline => glutamate (M00970)
